# Aldh7a1
Organism: Mus musculus (translated from human by orthology)
Evidence: text mining, prediction, high-throughput screens or automatic expansion of pathway diagrams; not curated as such by hand
Identifier: Q9DBF1
Protein name: Alpha-aminoadipic semialdehyde dehydrogenase

Text-mined or predicted regulation:
- Sp1 induces transcription of Aldh7a1 [ExTRI; PMID 11438531, 11943774, 15781457]
- Sp4 induces transcription of Aldh7a1 [ExTRI; PMID 11438531, 11943774, 15781457]
- Sp3 (Transcription factor Sp3) induces transcription of Aldh7a1 [ExTRI; PMID 11943774, 15781457]
- Crx (Cone-rod homeobox protein) induces transcription of Aldh7a1 [ExTRI; PMID 15781457]
- Nrl (Neural retina-specific leucine zipper protein) induces transcription of Aldh7a1 [ExTRI; PMID 11438531]
- Pax3 induces transcription of Aldh7a1 [ExTRI; PMID 11943774]
- Transcription factors without a cited paper, each regulates transcription of Aldh7a1: Cebpa, Ctcf, Egr1, Fos, Foxa1, Hnf4a, Mitf, Stat1, Tfap2c [PAZAR, DoRothEA confidence D]